Pathway: Nucleotide excision repair - Liquorilactobacillus nagelii
KEGG pathway lng03420
Organism: Liquorilactobacillus nagelii (Prokaryotes > Bacteria > Bacilli > Liquorilactobacillus)
Projected from a reference pathway through KEGG orthologs, so not all of it need apply to this organism.
Class: Genetic Information Processing > Replication and repair

Nucleotide excision repair (NER) is a mechanism to recognize and repair bulky DNA damage caused by compounds, environmental carcinogens, and exposure to UV-light. In humans hereditary defects in the NER pathway are linked to at least three diseases: xeroderma pigmentosum (XP), Cockayne syndrome (CS), and trichothiodystrophy (TTD). The repair of damaged DNA involves at least 30 polypeptides within two different sub-pathways of NER known as transcription-coupled repair (TCR-NER) and global genome repair (GGR-NER). TCR refers to the expedited repair of lesions located in the actively transcribed strand of genes by RNA polymerase II (RNAP II). In GGR-NER the first step of damage recognition involves XPC-hHR23B complex together with XPE complex (in prokaryotes, uvrAB complex). The following steps of GGR-NER and TCR-NER are similar.

Genes:
BSQ50_01965: transcription-repair coupling factor [K03723; EC 5.6.2.4]
BSQ50_02575: excinuclease ABC subunit A [K03701]
BSQ50_02570: excinuclease ABC subunit B [K03702]
BSQ50_07400: excinuclease ABC subunit C [K03703]
BSQ50_00885: ATP-dependent DNA helicase [K03657; EC 5.6.2.4]
BSQ50_01535: ATP-dependent DNA helicase PcrA [K03657; EC 5.6.2.4]
BSQ50_11250: ATP-dependent DNA helicase [K03657; EC 5.6.2.4]
BSQ50_07515: DNA polymerase I [K02335; EC 2.7.7.7]
ligA (BSQ50_01540): DNA ligase (NAD(+)) LigA [K01972; EC 6.5.1.2]
